Glyoxylate cycle in Ustilago trichophora

Class: Carbohydrate metabolism. Proteins placed by automatic annotation (unreviewed entries).

Sub-pathway: (S)-malate from isocitrate
Step 2 of 2: malate synthase (EC 2.3.3.9). Genes: UTRI_04051 (A0A5C3E7H8), UTRI_04051_B (A0A5C3E7N2)
  glyoxylate + acetyl-CoA + H2O = (S)-malate + CoA + H(+) [RHEA:18181]
